Organism: Phocaeicola coprocola. Proteins placed by automatic annotation (unreviewed entries).

Sub-pathway: S-adenosyl-L-methionine from L-methionine
Step 1 of 1: methionine adenosyltransferase (EC 2.5.1.6). Genes: metK (DWY20_04490, A0A412GUC4)
  L-methionine + ATP + H2O = S-adenosyl-L-methionine + phosphate + diphosphate [RHEA:21080]

Pathway: S-adenosyl-L-methionine biosynthesis (amino-acid biosynthesis) in Phocaeicola coprocola.
